Organism: Hahella chejuensis KCTC 2396, genome GCF_000012985.1 (Gammaproteobacteria); 15 of 15 orthologous groups of one pathway present.

- AccA, Acetyl-CoA carboxylase alpha subunit (COG0825; EC 6.4.1.2): HCH_RS08425 (WP_011395771.1, 317 aa)
- AccB, Biotin carboxyl carrier protein (COG0511): HCH_RS23345 (WP_011398943.1, 603 aa), HCH_RS27015 (WP_041599992.1, 151 aa), HCH_RS30240 (WP_011400384.1, 598 aa)
- AccC, Biotin carboxylase (COG0439; EC 6.3.4.14): HCH_RS09220 (WP_011395937.1, 397 aa), HCH_RS27020 (WP_011399714.1, 446 aa)
- AccD, Acetyl-CoA carboxylase beta subunit (COG0777; EC 6.4.1.2): HCH_RS11055 (WP_011396314.1, 310 aa)
- FabD, Malonyl CoA-acyl carrier protein transacylase (COG0331; EC 2.3.1.39): HCH_RS09740 (WP_011396043.1, 305 aa), HCH_RS15500 (WP_202945314.1, 410 aa), HCH_RS15675 (WP_011397302.1, 293 aa), HCH_RS27545 (WP_011399830.1, 347 aa)
- FabH, 3-oxoacyl-[acyl-carrier-protein] synthase III (COG0332; EC 2.3.1.41;EC 2.3.1.180): HCH_RS10905 (WP_011396283.1, 309 aa), HCH_RS11985 (WP_011396507.1, 373 aa), HCH_RS24785 (WP_011399244.1, 328 aa)
- FabG, 3-oxoacyl-[acyl-carrier-protein] reductase (COG1028; EC 1.1.1.100): HCH_RS00585 (WP_011394123.1, 263 aa), HCH_RS02400 (WP_041599162.1, 241 aa), HCH_RS03655 (WP_011394779.1, 254 aa), HCH_RS09190 (WP_011395930.1, 252 aa), HCH_RS09200 (WP_011395933.1, 274 aa), HCH_RS09745 (WP_011396044.1, 244 aa), HCH_RS11605 (WP_011396431.1, 251 aa), HCH_RS15470 (WP_011397258.1, 1664 aa), HCH_RS15660 (WP_011397299.1, 2369 aa), HCH_RS16685 (WP_011397528.1, 250 aa), HCH_RS19475 (WP_041598807.1, 239 aa), HCH_RS20700 (WP_011398382.1, 253 aa), HCH_RS21665 (WP_011398587.1, 258 aa), HCH_RS22450 (WP_011398750.1, 248 aa), HCH_RS23080 (WP_011398886.1, 451 aa), HCH_RS25775 (WP_011399458.1, 287 aa), HCH_RS25855 (WP_011399474.1, 200 aa), HCH_RS28385 (WP_011399998.1, 262 aa), HCH_RS29660 (WP_011400264.1, 267 aa), HCH_RS29920 (WP_011400319.1, 255 aa), HCH_RS30775 (WP_011400488.1, 253 aa), HCH_RS34670 (WP_238385009.1, 257 aa)
- FabA, 3-hydroxymyristoyl/3-hydroxydecanoyl-[acyl carrier protein] dehydratase (COG0764; EC 4.2.1.59): HCH_RS23535 (WP_011398979.1, 144 aa), HCH_RS28915 (WP_011400101.1, 183 aa)
- FabI, Enoyl-[acyl-carrier-protein] reductase (COG0623; EC 1.3.1.9): HCH_RS11395 (WP_011396388.1, 260 aa)
- FabB, 3-oxoacyl-[acyl-carrier-protein] synthase (COG0304; EC 2.3.1.41): HCH_RS19115 (WP_011398056.1, 371 aa), HCH_RS25595 (WP_011399419.1, 345 aa), HCH_RS28910 (WP_011400100.1, 404 aa), HCH_RS31820 (WP_041599068.1, 393 aa)
- PaaJ, Acetyl-CoA acetyltransferase (COG0183; EC 2.3.1.9): HCH_RS06140 (WP_011395302.1, 392 aa), HCH_RS09950 (WP_011396084.1, 402 aa), HCH_RS15310 (WP_011397225.1, 435 aa), HCH_RS21330 (WP_011398516.1, 391 aa), HCH_RS23795 (WP_011399036.1, 393 aa)
- FadB, 3-hydroxyacyl-CoA dehydrogenase (COG1250; EC 1.1.1.35): HCH_RS09945 (WP_011396083.1, 717 aa), HCH_RS15315 (WP_011397226.1, 712 aa), HCH_RS15450 (WP_011397254.1, 283 aa), HCH_RS21335 (WP_011398517.1, 715 aa)
- CaiD, Enoyl-CoA hydratase/carnithine racemase (COG1024; EC 4.2.1.17;EC 4.2.1.149): HCH_RS02910 (WP_148212456.1, 373 aa), HCH_RS02915 (WP_011394618.1, 260 aa), HCH_RS07110 (WP_011395503.1, 229 aa), HCH_RS07550 (WP_011395593.1, 270 aa), HCH_RS09945 (WP_011396083.1, 717 aa), HCH_RS15315 (WP_011397226.1, 712 aa), HCH_RS17640 (WP_011397732.1, 268 aa), HCH_RS21335 (WP_011398517.1, 715 aa), HCH_RS22680 (WP_011398795.1, 261 aa), HCH_RS25790 (WP_011399461.1, 268 aa), HCH_RS25905 (WP_011399487.1, 259 aa), HCH_RS32275 (WP_011396369.1, 466 aa)
- CaiA, Acyl-CoA dehydrogenase (COG1960; EC 1.3.99.-): HCH_RS02920 (WP_011394619.1, 386 aa), HCH_RS04790 (WP_011395017.1, 376 aa), HCH_RS07620 (WP_011395609.1, 599 aa), HCH_RS12835 (WP_011396692.1, 411 aa), HCH_RS15515 (WP_011397267.1, 383 aa), HCH_RS17630 (WP_011397730.1, 389 aa), HCH_RS19815 (WP_011398208.1, 809 aa), HCH_RS24075 (WP_011399096.1, 596 aa), HCH_RS24080 (WP_011399097.1, 599 aa), HCH_RS25785 (WP_011399460.1, 391 aa), HCH_RS25960 (WP_011399499.1, 378 aa), HCH_RS27095 (WP_011399729.1, 382 aa), HCH_RS27535 (WP_011399828.1, 395 aa), HCH_RS29940 (WP_011400323.1, 402 aa)
- AcpP, Acyl carrier protein (COG0236): HCH_RS09750 (WP_011396045.1, 77 aa), HCH_RS13330 (WP_011396797.1, 1148 aa), HCH_RS13370 (WP_011396805.1, 1578 aa), HCH_RS13375 (WP_041598640.1, 3622 aa), HCH_RS15490 (WP_011397262.1, 2193 aa), HCH_RS15655 (WP_011397298.1, 1023 aa), HCH_RS15660 (WP_011397299.1, 2369 aa), HCH_RS15680 (WP_011397303.1, 1908 aa), HCH_RS15690 (WP_011397305.1, 1693 aa), HCH_RS27710 (WP_011399865.1, 83 aa), HCH_RS32340 (WP_011396803.1, 1957 aa)

Pathway or system: Fatty acids biosynthesis.
